CTP biosynthesis via de novo pathway in Palaeococcus pacificus DY20341

Class: Pyrimidine metabolism. Proteins placed by automatic annotation (unreviewed entries).

Sub-pathway: UDP from UMP (UMPK route)
Step 1 of 1: UMP kinase (EC 2.7.4.22). Genes: pyrH (PAP_08280, A0A075LUJ1)
  UMP + ATP = UDP + ADP [RHEA:24400]

Sub-pathway: CTP from UDP
Step 2 of 2: CTP synthase (glutamine hydrolyzing) (EC 6.3.4.2). Genes: pyrG (PAP_07855, A0A075LT68)
  UTP + L-glutamine + ATP + H2O = CTP + L-glutamate + ADP + phosphate + 2 H(+) [RHEA:26426]
  UTP + NH4(+) + ATP = CTP + ADP + phosphate + 2 H(+) [RHEA:16597]
  L-glutamine + H2O = L-glutamate + NH4(+) [RHEA:15889]
